Carbamoyl phosphate degradation in Veillonella denticariosi JCM 15641

Class: Metabolic intermediate metabolism. Proteins placed by automatic annotation (unreviewed entries).

Sub-pathway: CO(2) and NH(3) from carbamoyl phosphate
Step 1 of 1: carbamate kinase (EC 2.7.2.2). Genes: arcC (VEHSUH05_08730, A0A2S7Z826)
  hydrogencarbonate + NH4(+) + ATP = carbamoyl phosphate + ADP + H2O + H(+) [RHEA:10152]
